MapMan bin: Cytoskeleton organisation > microfilament network > myosin microfilament-based motor protein activities > class XI myosin motor protein
Species: Cucumis sativus
Database: MapMan bin assignment (MapMan store resource 536)
Identifier: 20.2.4.1
Parent bin: Cytoskeleton organisation > microfilament network > myosin microfilament-based motor protein activities

Genes assigned to this bin (7):
- csav3_7g031590
- csav3_6g007240
- csav3_1g040730
- csav3_3g011500
- csav3_6g031920
- csav3_2g003850
- csav3_7g026980
